A KEGG organism pathway
Organism: Anastrepha ludens (Mexican fruit fly) (Eukaryotes > Animals > Insects > Diptera)
Derived from the reference map by orthology, which does not show that the pathway is active here.

[Genes]
- Egfr (128868674): epidermal growth factor receptor [K04361; EC 2.7.10.1]
- 128866181: CD81 protein [K06508]
- 128865174: lysosome-associated membrane glycoprotein 1-like [K06528]
- ome (128860568): venom dipeptidyl peptidase 4 isoform X1 [K01278; EC 3.4.14.5]
- 128863582: venom dipeptidyl peptidase 4 [K01278; EC 3.4.14.5]
- ALiX (128855522): programmed cell death 6-interacting protein [K12200]
- Ist1 (128859842): IST1 homolog isoform X1 [K19476]
- Chmp1 (128862152): charged multivesicular body protein 1b [K12197]
- shrb (128865920): charged multivesicular body protein 4b [K12194]
- 128860322: charged multivesicular body protein 7 [K15053]
- Vps4 (128858527): vacuolar protein sorting-associated protein 4 [K12196]
- 128863073: CD63 antigen [K06497]
- 128864401: CD63 antigen [K06497]
- 128866368: 23 kDa integral membrane protein-like [K06497]
- 128866989: CD63 antigen-like [K06497]
- 128868420: 23 kDa integral membrane protein [K06497]
- 128868812: CD63 antigen [K06497]
- 128868814: 23 kDa integral membrane protein-like [K06497]
- TSG101 (128861151): tumor susceptibility gene 101 protein [K12183]

This pathway is Virion - Hepatitis viruses - Anastrepha ludens (Mexican fruit fly).
KEGG pathway alud03272
Class: Genetic Information Processing > Information processing in viruses
